Organism: Atlanticothrix silvestris CENA357. Proteins placed by automatic annotation (unreviewed entries).

Member: anhydro-N-acetylmuramic acid kinase (EC 2.7.1.170). Genes: anmK (I8751_04855, A0A8J7H8Z2)
  1,6-anhydro-N-acetyl-beta-muramate + ATP + H2O = N-acetyl-D-muramate 6-phosphate + ADP + H(+) [RHEA:24952]

Pathway: 1,6-anhydro-N-acetylmuramate degradation (amino-sugar metabolism) in Atlanticothrix silvestris CENA357.
